Valine, leucine and isoleucine degradation in [Eubacterium] rectale (metagenomic species pangenome msp_0068)
Subsystem of Gut microbiome atlas model msp_0068, a genome-scale metabolic model of [Eubacterium] rectale (metagenomic species pangenome msp_0068). It holds 5 reactions.
The model file names no subsystems; reactions are grouped by the subsystem or pathway that their identifiers have in BiGG, VMH, KEGG or MetaCyc, so a group may be only a fragment of its pathway.

1. L-Leucine:2-oxoglutarate aminotransferase, EC 2.6.1.42, 2.6.1.6, 2.6.1.67
   2-Oxoglutarate + L-Leucine <-> L-Glutamate + 4MOP  (cytosol)

2. L-Valine:2-oxoglutarate aminotransferase, EC 2.6.1.42, 2.6.1.6
   2-Oxoglutarate + L-Valine <-> L-Glutamate + 3-Methyl-2-oxobutanoate  (cytosol)

3. L-Isoleucine:2-oxoglutarate aminotransferase, EC 2.6.1.42
   2-Oxoglutarate + L-Isoleucine <-> L-Glutamate + 3MOP  (cytosol)

4. Propanoyl-CoA:carbon-dioxide ligase (ADP-forming), EC 6.4.1.3
   ATP + Propionyl-CoA + H2CO3 -> ADP + Phosphate + H+ + D-methylmalonyl-CoA  (cytosol)

5. (R)-2-Methyl-3-oxopropanoyl-CoA 2-epimerase, EC 5.1.99.1
   L-methylmalonyl-CoA <-> D-methylmalonyl-CoA  (cytosol)